One subsystem of AGORA2 Prevotella micans F0438, a genome-scale metabolic model of Prevotella micans F0438, version 2.01: 6 reactions.
Reactions are grouped by the subsystem they have in other AGORA2 strains.

1. Cobinamide adenyltransferase, EC 2.5.1.17
   ATP + Cobinamide + H+ <=> Adenosyl cobinamide + triphosphate(5-)  (cytoplasm)

2. Adenosyl cobinamide kinase, EC 2.7.1.156
   Adenosyl cobinamide + ATP => Adenosyl cobinamide phosphate + ADP + H+  (cytoplasm)

3. Adenosyl cobinamide phosphate guanyltransferase, EC 2.7.1.156
   Adenosyl cobinamide phosphate + GTP + H+ => Adenosine-GDP-cobinamide + Diphosphate  (cytoplasm)

4. Adenosylcobalamin 5-phosphate synthase, EC 3.1.3.73
   Adenosine-GDP-cobinamide + N1-(alpha-D-ribosyl)-5,6-dimethylbenzimidazole => Adenosylcobalamin + GMP + H+  (cytoplasm)

5. Oxygen Independent coproporphyrinogen-III oxidase, EC 1.3.99.22
   2 S-Adenosyl-L-methionine + Coproporphyrinogen III => 2 CO2 + 2 5-Deoxyadenosine + 2 L-methionine + Protoporphyrinogen IX  (cytoplasm)

6. alpha-ribazole 5-phosphate phosphatase, EC 3.1.3.-
   N1-(5-Phospho-alpha-D-ribosyl)-5,6-dimethylbenzimidazole + H2O => phosphate + N1-(alpha-D-ribosyl)-5,6-dimethylbenzimidazole  (cytoplasm)

Subsystem: Vitamin B12 metabolism